Glycerophospholipid metabolism in Homoserinimonas hongtaonis

Class: Membrane lipid metabolism. Proteins placed by automatic annotation (unreviewed entries).

Member: glycerol-3-phosphate dehydrogenase [NAD(P)(+)] (EC 1.1.1.94); glycerol-3-phosphate dehydrogenase (NAD(+)) (EC 1.1.1.8). Genes: gpsA (DF220_04085, A0A2U1T3S9)
  sn-glycerol 3-phosphate + NAD(+) = dihydroxyacetone phosphate + NADH + H(+) [RHEA:11092]
  sn-glycerol 3-phosphate + NADP(+) = dihydroxyacetone phosphate + NADPH + H(+) [RHEA:11096]
